lipid metabolism > lipid degradation > beta-oxidation > acyl-CoA thioesterase
Chlamydomonas reinhardtii, MapMan bin assignment (MapMan 3, JGI v5.5)

Identifier: 11.9.4.5
Parent bin: lipid metabolism > lipid degradation > beta-oxidation

Genes assigned to this bin (1):
- CHLRE_04g213761v5 (uncharacterized protein)
